# Bacterial chemotaxis - Martelella mediterranea
KEGG pathway mmed02030
Organism: Martelella mediterranea (Prokaryotes > Bacteria > Alphaproteobacteria > Martelella)
Genes are placed on KEGG's reference pathway by orthology. The organism may not use every step.
Class: Cellular Processes > Cell motility

Chemotaxis is the process by which cells sense chemical gradients in their environment and then move towards more favorable conditions. In chemotaxis, events at the receptors control autophosphorylation of the CheA histidine kinase, and the phosphohistidine is the substrate for the response regulator CheY, which catalyzes the transfer of the phosphoryl group to a conserved aspartate. The resulting CheY-P can interact with the switch mechanism in the motor. This interaction causes a change in behavior, such as in direction or speed of rotation of flagella.

## Interactions and regulation (reference wiring, genes placed by orthology)
- D-Ribose activates rbsB_1 group (rbsB_1, rbsB_2, rbsB_3, rbsB_4, rbsB_5, rbsB_7, alsB_1, sbpA, rbsB_8, rbsB_10, alsB_2, rbsB_12, rbsB_13, rbsB_14, rbsB_15, alsB_3, alsB_4, Mame_00259 [rbsB]).
- Dipeptide activates dppA_3/dppA_4.

## Genes
- Mame_00259: D-xylose ABC transporter, D-xylose-binding protein [K10439]
- rbsB_1 (Mame_00320): D-ribose-binding periplasmic protein precursor [K10439]
- rbsB_2 (Mame_00402): D-ribose-binding periplasmic protein precursor [K10439]
- rbsB_3 (Mame_00403): D-ribose-binding periplasmic protein precursor [K10439]
- rbsB_4 (Mame_00460): D-ribose-binding periplasmic protein precursor [K10439]
- rbsB_5 (Mame_00474): D-ribose-binding periplasmic protein precursor [K10439]
- rbsB_7 (Mame_00917): D-ribose-binding periplasmic protein precursor [K10439]
- alsB_1 (Mame_01593): D-allose-binding periplasmic protein precursor [K10439]
- sbpA (Mame_01646): Multiple sugar-binding periplasmic protein SbpA precursor [K10439]
- rbsB_8 (Mame_01902): D-ribose-binding periplasmic protein precursor [K10439]
- rbsB_10 (Mame_02779): D-ribose-binding periplasmic protein precursor [K10439]
- alsB_2 (Mame_03291): D-allose-binding periplasmic protein precursor [K10439]
- rbsB_12 (Mame_04155): D-ribose-binding periplasmic protein precursor [K10439]
- rbsB_13 (Mame_04209): D-ribose-binding periplasmic protein precursor [K10439]
- rbsB_14 (Mame_04382): D-ribose-binding periplasmic protein precursor [K10439]
- rbsB_15 (Mame_04412): D-ribose-binding periplasmic protein precursor [K10439]
- alsB_3 (Mame_04723): D-allose-binding periplasmic protein precursor [K10439]
- alsB_4 (Mame_04856): D-allose-binding periplasmic protein precursor [K10439]
- dppA_3 (Mame_00281): Dipeptide-binding protein [K12368]
- dppA_4 (Mame_00639): Dipeptide-binding protein [K12368]
- Mame_04444: Blue-light-activated histidine kinase [K13924; EC 2.1.1.80, 3.1.1.61]
